UDP-sugars interconversion

Organism: Miscanthus sinensis
Source: MsinensisCyc enzyme list, placed on PMN pathways by enzyme name (computationally predicted pathway/genome database)

Reaction steps:
[UDP-β-L-rhamnose biosynthesis]
1. UDP-α-D-glucose => H2O + UDP-4-dehydro-6-deoxy-α-D-glucose (EC 4.2.1.76; UDP-GLUCOSE-46-DEHYDRATASE-RXN)
   enzyme: UDP-glucose 4,6-dehydratase, encoded by Misin07G002500, Misin07G003000, Misin02G407600, Misin02G407700, Misin01G398300, Misin01G398400, Misin16G096600
2. UDP-4-dehydro-6-deoxy-α-D-glucose <=> UDP-4-dehydro-β-L-rhamnose (EC 5.1.3; RXN-18332)
   enzyme: UDP-4-dehydro-6-deoxy-alpha-D-glucose 3,5-epimerase, encoded by Misin07G002500, Misin07G003000, Misin07G442700, Misin08G239900, Misin02G407600, Misin02G407700, Misin01G398300, Misin01G398400, Misin16G096600
3. UDP-4-dehydro-β-L-rhamnose + NADPH + H+ => UDP-β-L-rhamnose + NADP+ (EC 1.1.1; RXN-10740)
   enzyme: UDP-4-keto-rhamnose-4-keto-reductase, encoded by Misin07G002500, Misin07G003000, Misin07G442700, Misin08G239900, Misin02G407600, Misin02G407700, Misin01G398300, Misin01G398400, Misin16G096600
[UDP-α-D-glucuronate biosynthesis (from UDP-glucose)]
4. UDP-α-D-glucose + H2O + 2 NAD+ => UDP-α-D-glucuronate + 2 NADH + 3 H+ (EC 1.1.1.22; UGD-RXN)
   enzyme: UDP-glucose 6-dehydrogenase, encoded by Misin02G148800, Misin02G428100, Misin04G012800, Misin01G440400, Misin01G063000, MisinT342900, Misin03G030000
[UDP-α-D-xylose biosynthesis]
5. UDP-α-D-glucuronate + H+ => UDP-α-D-xylose + CO2 (EC 4.1.1.35; UDP-GLUCURONATE-DECARBOXYLASE-RXN)
   enzyme: UDP-xylose synthase, encoded by Misin05G344800, Misin02G337800, Misin05G143300, Misin02G384900, Misin02G407800, Misin01G395000, Misin01G357900, Misin01G398500, Misin17G100900, Misin06G385800, MisinT217500, Misin06G315900, Misin16G125400
[UDP-D-apiose biosynthesis (from UDP-D-glucuronate)]
6. H+ + UDP-α-D-glucuronate => UDP-D-apiose + CO2 (EC 4.1.1; RXN-7770)
[UDP-α-D-galacturonate biosynthesis I (from UDP-D-glucuronate)]
7. UDP-α-D-glucuronate => UDP-α-D-galacturonate (EC 5.1.3.6; UDP-GLUCURONATE-4-EPIMERASE-RXN)
   enzyme: UDP-glucuronate 4-epimerase, encoded by Misin07G521600, Misin08G322400, Misin05G273700, Misin02G223500, Misin02G392800, Misin04G237800, Misin19G066300, Misin02G379800, Misin02G463200, Misin03G217800, Misin03G120400, MisinT530300, Misin13G162400, Misin17G085600, Misin07G245500, Misin07G342600, Misin18G069300
[UDP-β-L-arabinose biosynthesis I (from UDP-α-D-xylose)]
8. UDP-α-D-xylose <=> UDP-β-L-arabinopyranose (EC 5.1.3.5; UDP-ARABINOSE-4-EPIMERASE-RXN)
   enzyme: UDP-xylose 4-epimerase, encoded by Misin11G214800, Misin18G260400, Misin12G203200, Misin04G041800, Misin02G373700, Misin01G389700, Misin03G017900

Genes (53): Misin07G002500, Misin07G003000, Misin02G407600, Misin02G407700, Misin01G398300, Misin01G398400, Misin16G096600, Misin07G442700, Misin08G239900, Misin02G148800, Misin02G428100, Misin04G012800, Misin01G440400, Misin01G063000, MisinT342900, Misin03G030000, Misin05G344800, Misin02G337800, Misin05G143300, Misin02G384900, Misin02G407800, Misin01G395000, Misin01G357900, Misin01G398500, Misin17G100900, Misin06G385800, MisinT217500, Misin06G315900, Misin16G125400, Misin07G521600, Misin08G322400, Misin05G273700, Misin02G223500, Misin02G392800, Misin04G237800, Misin19G066300, Misin02G379800, Misin02G463200, Misin03G217800, Misin03G120400, MisinT530300, Misin13G162400, Misin17G085600, Misin07G245500, Misin07G342600, Misin18G069300, Misin11G214800, Misin18G260400, Misin12G203200, Misin04G041800, Misin02G373700, Misin01G389700, Misin03G017900

Identifier: PWY-5114
Pathway class: Metabolite Interconversion; UDP-sugar Biosynthesis
Sub-pathways: UDP-α-D-galacturonate biosynthesis I (from UDP-D-glucuronate); UDP-α-D-xylose biosynthesis; UDP-β-L-arabinose biosynthesis I (from UDP-α-D-xylose); UDP-β-L-rhamnose biosynthesis
Linked pathways: UDP-α-D-galacturonate -> UDP-α-D-galacturonate biosynthesis II (from D-galacturonate); UDP-β-L-arabinopyranose -> UDP-β-L-arabinose biosynthesis II (from β-L-arabinose)
Evidence in the reference record: computational

Summary (from the reference record of this pathway):
This super-pathway shows the interconnectivity of UDP-sugars in plants. For additional details on the various sugars, see the individual subpathways.
